Monobactam biosynthesis - Actinoplanes sichuanensis
KEGG pathway asic00261
Organism: Actinoplanes sichuanensis (Prokaryotes > Bacteria > Actinomycetota > Actinoplanes)
Derived from the reference map by orthology, which does not show that the pathway is active here.
Class: Metabolism > Biosynthesis of other secondary metabolites

Monobactams are beta-lactam antibiotics containing a monocyclic beta-lactam nucleus, which is structurally different from penicillin and cephalosporin core structures with another fused ring. This diagram shows biosynthesis of nocardicin A, a naturally occurring monobactam, via the pentapeptide formed by condensation of L-4-hydroxyphenylglycine (L-pHPG), L-arginine and L-serine. Other naturally occurring monobactams are also shown but the biosynthetic pathway is not yet fully characterized. Sulfazecin and other 3-aminomonobactamic acid derivatives are derived from serine or threonine, and tabtoxinine-beta-lactam is a phytotoxin. Aztreonam, a synthetic monobactam originally isolated as SQ 26,180 from Chromobacterium violaceum, is the first clinically used monobactam.

Reactions
- L-4-Hydroxyphenylglycine + L-Arginine + L-Serine => Nocardicin G. 5 ATP + 3 L-4-Hydroxyphenylglycine + L-Arginine + L-Serine + H2O <=> 5 AMP + 5 Diphosphate + Nocardicin G + L-4-Hydroxyphenylglycyl-L-arginine (R10880). Catalysed by MbtH protein: Q0Z83_064640.
- L-Aspartate => 4-Phospho-L-aspartate. ATP + L-Aspartate <=> ADP + 4-Phospho-L-aspartate (R00480, EC 2.7.2.4). Catalysed by aspartate kinase: Q0Z83_091250.
- Sulfate => Adenylyl sulfate. ATP + Sulfate <=> Diphosphate + Adenylyl sulfate (R00529, EC 2.7.7.4). Catalysed by sulfate adenylyltransferase subunit 1: Q0Z83_094920; sulfate adenylyltransferase subunit 2: cysD (Q0Z83_094910); sulfate adenylyltransferase: Q0Z83_080570.
- Pyruvate + L-Aspartate 4-semialdehyde => (2S,4S)-4-Hydroxy-2,3,4,5-tetrahydrodipicolinate. L-Aspartate 4-semialdehyde + Pyruvate <=> (2S,4S)-4-Hydroxy-2,3,4,5-tetrahydrodipicolinate + H2O (R10147, EC 4.3.3.7). Catalysed by 4-hydroxy-tetrahydrodipicolinate synthase: dapA_2 (Q0Z83_100570), dapA_1 (Q0Z83_014220), Q0Z83_030890.
- (2S,4S)-4-Hydroxy-2,3,4,5-tetrahydrodipicolinate => 2,3,4,5-Tetrahydrodipicolinate. 2,3,4,5-Tetrahydrodipicolinate + NAD+ + H2O <=> (2S,4S)-4-Hydroxy-2,3,4,5-tetrahydrodipicolinate + NADH + H+ (R04198, EC 1.17.1.8). Catalysed by 4-hydroxy-tetrahydrodipicolinate reductase: dapB_2 (Q0Z83_100530), dapB_1 (Q0Z83_043250).
- (2S,4S)-4-Hydroxy-2,3,4,5-tetrahydrodipicolinate => 2,3,4,5-Tetrahydrodipicolinate. 2,3,4,5-Tetrahydrodipicolinate + NADP+ + H2O <=> (2S,4S)-4-Hydroxy-2,3,4,5-tetrahydrodipicolinate + NADPH + H+ (R04199, EC 1.17.1.8). Catalysed by 4-hydroxy-tetrahydrodipicolinate reductase: dapB_2, dapB_1.
- (S)-4-Hydroxymandelate => 4-Hydroxyphenylglyoxylate. (S)-4-Hydroxymandelate + Oxygen <=> 4-Hydroxyphenylglyoxylate + Hydrogen peroxide (R06633, EC 1.1.3.46). Catalysed by 4-hydroxymandelate oxidase: Q0Z83_023880.

Other genes on the map
- Q0Z83_091260: aspartate-semialdehyde dehydrogenase [K00133; EC 1.2.1.11]
- Q0Z83_074250: aspartate-semialdehyde dehydrogenase [K00133; EC 1.2.1.11]
